One subsystem of Path2Models BMID000000141763, a genome-scale metabolic model of Leishmania major strain Friedlin: 38 reactions and 41 genes.
The model assigns no subsystems; reactions are grouped by the KEGG pathway of their KEGG reaction, so a group may be only a fragment of its pathway. Arrows are two-way because the pipeline did not curate directions.

- H2O + L-cystathionine dizwitterion ⇌ homocysteine zwitterion + L-serine in the intracellular. L-serine hydro-lyase (adding homocysteine; L-cystathionine-forming) (EC 4.2.1.22), encoded by CYSB or MetaCyc_G3IU_6239_MONOMER.
- L-methionine zwitterion + (6S)-5,6,7,8-tetrahydrofolate ⇌ homocysteine zwitterion + 5-methyltetrahydrofolate(2-) in the intracellular. 5-Methyltetrahydrofolate:L-homocysteine S-methyltransferase (EC 2.1.1.13, 2.1.1.14), encoded by LMJF_07_0090 or LMJF_31_0010 or LMJF_36_6310 or MetaCyc_G3IU_7803_MONOMER.
- H2O + L-cystathionine dizwitterion ⇌ homocysteine zwitterion + NH4(+) + pyruvate in the intracellular. L-cystathionine L-homocysteine-lyase (deaminating; pyruvate-forming) (EC 4.4.1.8), encoded by LMJF_14_0460 or CD or MetaCyc_G3IU_2276_MONOMER or MetaCyc_G3IU_6723_MONOMER.
- homocysteine zwitterion + 5-methyltetrahydropteroyltri-L-glutamate(4-) ⇌ tetrahydropteroyltri-L-glutamate(4-) + L-methionine zwitterion in the intracellular. 5-Methyltetrahydropteroyltri-L-glutamate:L-homocysteine S-methyltransferase (EC 2.1.1.14), encoded by LMJF_31_0010 or LMJF_07_0090 or LMJF_36_6310 or MetaCyc_G3IU_2880_MONOMER.
- 4-methylthio-2-oxobutanoate + L-glutamate ⇌ 2-oxoglutarate + L-methionine zwitterion in the intracellular. R07396 (EC 2.6.1.2, 2.6.1.42, 2.6.1.5, 2.6.1.57, 2.6.1.6, 2.6.1.73), encoded by TAT.
- 2-oxoglutarate + L-cysteate(1-) ⇌ 3-sulfonatopyruvate(2-) + L-glutamate in the intracellular. L-cysteate:2-oxoglutarate aminotransferase (EC 2.6.1.1), encoded by LMJF_24_0370.
- 2-oxoglutarate + 3-sulfino-L-alanine ⇌ 3-sulfinyl-pyruvate + L-glutamate in the intracellular. 3-sulfino-L-alanine:2-oxoglutarate aminotransferase (EC 2.6.1.-, 2.6.1.1), encoded by LMJF_24_0370.
- 2-oxoglutarate + L-cysteine zwitterion ⇌ 3-mercaptopyruvate + L-glutamate in the intracellular. L-Cysteine:2-oxoglutarate aminotransferase (EC 2.6.1.1, 2.6.1.3), encoded by LMJF_24_0370.
- pyruvate + trioxidosulfanidosulfate(1-) ⇌ 3-mercaptopyruvate + HSO(3)(-) in the intracellular. 3-Mercaptopyruvate:cyanide sulfurtransferase (EC 2.8.1.2), encoded by MST.
- 2-oxoglutarate + L-cysteine zwitterion ⇌ 3-mercaptopyruvate + glutamate(1-) in the intracellular. L-cysteine:2-oxoglutarate aminotransferase (EC 2.6.1.1), encoded by LMJF_24_0370.
- H2O + ATP + L-methionine zwitterion ⇌ diphosphate(3-) + S-adenosyl-L-methionine + phosphate in the intracellular. ATP:L-methionine S-adenosyltransferase (EC 2.5.1.6), encoded by METK1 or METK2 or MetaCyc_G3IU_2910_MONOMER or MetaCyc_G3IU_2908_MONOMER.
- H(+) + S-adenosyl-L-methionine ⇌ CO(2) + S-adenosylmethioninaminium in the intracellular. S-adenosyl-L-methionine carboxy-lyase [(5-deoxy-5-adenosyl)(3-aminopropyl)methylsulfonium-forming] (EC 4.1.1.50), encoded by ADOMETC or LMJF_30_3120 or MetaCyc_G3IU_2951_MONOMER or MetaCyc_G3IU_2950_MONOMER.
- H(+) + spermidine(3+) + 5'-S-methyl-5'-thioadenosine ⇌ putrescine + S-adenosylmethioninaminium in the intracellular. S-adenosylmethioninamine:putrescine 3-aminopropyltransferase (EC 2.5.1.16), encoded by LMJF_04_0580 or MetaCyc_G3IU_8142_MONOMER.
- H(+) + 5'-S-methyl-5'-thioadenosine + spermine(4+) ⇌ spermidine(3+) + S-adenosylmethioninaminium in the intracellular. S-adenosylmethioninamine:spermidine 3-aminopropyltransferase (EC 2.5.1.16, 2.5.1.22), encoded by LMJF_04_0580.
- H(+) + a DNA 5-methylcytosine + S-adenosyl-L-homocysteine ⇌ DNA-Cytosines + S-adenosyl-L-methionine in the intracellular. S-Adenosyl-L-methionine:DNA (cytosine-5-)-methyltransferase (EC 2.1.1.37), encoded by LMJF_25_1200 or MetaCyc_G3IU_4618_MONOMER.
- H(+) + S-adenosyl-L-homocysteine + L-methionine zwitterion ⇌ homocysteine zwitterion + S-adenosyl-L-methionine in the intracellular. S-Adenosyl-L-methionine:L-homocysteine S-methyltransferase (EC 2.1.1.-, 2.1.1.10), encoded by LMJF_36_6310 or LMJF_07_0090 or LMJF_31_0010 or MetaCyc_G3IU_79_MONOMER.
- H(+) + 1-aminocyclopropanecarboxylic acid zwitterion + 5'-S-methyl-5'-thioadenosine ⇌ S-adenosyl-L-methionine in the intracellular. S-adenosyl-L-methionine methylthioadenosine-lyase (1-aminocyclopropane-1-carboxylate-forming) (EC 4.4.1.14), no gene assigned.
- S-adenosyl-L-homocysteine + H2O ⇌ homocysteine zwitterion + adenosine in the intracellular. S-Adenosyl-L-homocysteine hydrolase (EC 3.3.1.1), encoded by LMJF_36_3910 or MetaCyc_G3IU_325_MONOMER.
- homocysteine zwitterion + betaine ⇌ N,N-dimethylglycine zwitterion + L-methionine zwitterion in the intracellular. Trimethylaminoacetate:L-homosysteine S-methyltransferase (EC 2.1.1.5), encoded by LMJF_07_0090 or LMJF_31_0010 or LMJF_36_6310.
- H2O + dioxygen + L-methionine zwitterion ⇌ NH4(+) + hydrogen peroxide + 4-methylthio-2-oxobutanoate in the intracellular. L-Methionine:oxygen oxidoreductase (deaminating) (EC 1.4.3.2), encoded by TAT.
- H(+) + 4-methylthio-2-oxobutanoate + formate ⇌ dioxygen + 1,2-dihydroxy-3-keto-5-methylthiopentene in the intracellular. 1,2-dihydroxy-5-(methylthio)pent-1-en-3-one:oxygen oxidoreductase (formate-forming) (EC 1.13.11.54), encoded by LMJF_20_0970.
- H(+) + dioxygen + 1,2-dihydroxy-3-keto-5-methylthiopentene ⇌ H(+) + 3-(methylthio)propionate + carbon monoxide(1+) + formate in the intracellular. 1,2-dihydroxy-5-(methylthio)pent-1-en-3-one:oxygen oxidoreductase (formate- and CO-forming) (EC 1.13.11.53), encoded by LMJF_20_0970.
- H2O + 5-(methylsulfanyl)-2,3-dioxopentyl phosphate(2-) ⇌ H(+) + 1,2-dihydroxy-3-keto-5-methylthiopentene + phosphate in the intracellular. 2-hydroxy-5-(methylthio)-3-oxopent-1-enyl phosphate phosphohydrolase (EC 3.1.3.77, 3.1.3.87), no gene assigned.
- H2O + L-cystine zwitterion ⇌ NH4(+) + pyruvate + 3-disulfanyl-L-alanine zwitterion in the intracellular. L-Cystine L-Cysteine-lyase (deaminating) (EC 4.4.1.1, 4.4.1.8), encoded by LMJF_14_0460 or CD.
- H2O + L-cysteine zwitterion ⇌ H(+) + NH4(+) + pyruvate + hydrogen sulfide in the intracellular. L-Cysteine hydrogen-sulfide-lyase (deaminating; pyruvate-forming) (EC 4.1.99.1, 4.4.1.1, 4.4.1.8), encoded by LMJF_14_0460 or CD.
- acetate + L-cysteine zwitterion ⇌ O-acetyl-L-serine zwitterion + hydrogen sulfide in the intracellular. O3-acetyl-L-serine:hydrogen-sulfide 2-amino-2-carboxyethyltransferase (EC 2.5.1.47, 2.5.1.49, 2.5.1.65, 4.2.99.8), encoded by LMJF_36_3590 or MetaCyc_G3IU_360_MONOMER.
- CoA + O-acetyl-L-serine zwitterion ⇌ acetyl-CoA(4-) + L-serine in the intracellular. acetyl-CoA:L-serine O-acetyltransferase (EC 2.3.1.30), encoded by SAT or MetaCyc_G3IU_1457_MONOMER.
- H2O + L-cystathionine dizwitterion ⇌ NH4(+) + 2-oxobutanoate + L-cysteine zwitterion in the intracellular. L-cystathionine cysteine-lyase (deaminating; 2-oxobutanoate-forming) (EC 4.4.1.1), encoded by MetaCyc_G3IU_958_MONOMER.
- H(+) + acetate + L-cystathionine dizwitterion ⇌ L-cysteine zwitterion + O-acetyl-L-homoserine zwitterion in the intracellular. O-Acetyl-L-homoserine succinate-lyase (adding cysteine) (EC 2.5.1.48, 2.5.1.49, 4.2.99.9), no gene assigned.
- H2O + 5-(methylsulfanyl)-2,3-dioxopentyl phosphate(2-) ⇌ S-methyl-5-thio-D-ribulose 1-phosphate(2-) in the intracellular. S-methyl-5-thio-D-ribulose-1-phosphate hydro-lyase (EC 4.2.1.109), encoded by LMJF_28_1840.
- S-methyl-5-thio-alpha-D-ribose 1-phosphate(2-) ⇌ S-methyl-5-thio-D-ribulose 1-phosphate(2-) in the intracellular. 5-Methylthio-5-deoxy-D-ribose-1-phosphate ketol-isomerase (EC 5.3.1.23), encoded by LMJF_36_4930.
- adenine + S-methyl-5-thio-alpha-D-ribose 1-phosphate(2-) ⇌ 5'-S-methyl-5'-thioadenosine + phosphate in the intracellular. S-methyl-5'-thioadenosine:phosphate S-methyl-5-thio-alpha-D-ribosyl-transferase (EC 2.4.2.28), encoded by LMJF_05_0830 or MetaCyc_G3IU_7989_MONOMER.
- adenine + 5-S-methyl-5-thio-alpha-D-ribofuranose ⇌ 5'-S-methyl-5'-thioadenosine + H2O in the intracellular. Methylthioadenosine methylthioribohydrolase (EC 3.2.2.16, 3.2.2.9), no gene assigned.
- ATP + L-aspartate(1-) ⇌ 4-phosphonato-L-aspartic acid(2-) + ADP in the intracellular. ATP:L-aspartate 4-phosphotransferase (EC 2.7.2.4), no gene assigned.
- H(+) + 4-phosphonato-L-aspartic acid(2-) + NADPH ⇌ L-aspartate 4-semialdehyde + NADP(+) + phosphate in the intracellular. L-Aspartate-4-semialdehyde:NADP+ oxidoreductase (phosphorylating) (EC 1.2.1.11), no gene assigned.
- H(+) + NADH(2-) + L-aspartate 4-semialdehyde ⇌ L-homoserine zwitterion + NAD(+) in the intracellular. L-Homoserine:NAD+ oxidoreductase (EC 1.1.1.3), encoded by LMJF_07_0260.
- H(+) + L-aspartate 4-semialdehyde + NADPH ⇌ L-homoserine zwitterion + NADP(+) in the intracellular. L-homoserine:NADP+ oxidoreductase (EC 1.1.1.3), encoded by LMJF_07_0260 or MetaCyc_G3IU_7786_MONOMER.
- H(+) + S-methyl-5-thio-alpha-D-ribose 1-phosphate(2-) + ADP ⇌ ATP + 5-S-methyl-5-thio-alpha-D-ribofuranose in the intracellular. ATP:S5-methyl-5-thio-D-ribose 1-phosphotransferase (EC 2.7.1.100), no gene assigned.

Genes: CYSB, MetaCyc_G3IU_6239_MONOMER, LMJF_07_0260, MetaCyc_G3IU_7786_MONOMER, TAT, LMJF_20_0970, LMJF_28_1840, LMJF_36_4930, LMJF_05_0830, MetaCyc_G3IU_7989_MONOMER, LMJF_04_0580, MetaCyc_G3IU_8142_MONOMER, ADOMETC, LMJF_30_3120, MetaCyc_G3IU_2951_MONOMER, MetaCyc_G3IU_2950_MONOMER, LMJF_07_0090, LMJF_31_0010, LMJF_36_6310, MetaCyc_G3IU_7803_MONOMER, LMJF_14_0460, CD, MetaCyc_G3IU_2276_MONOMER, MetaCyc_G3IU_6723_MONOMER, MetaCyc_G3IU_2880_MONOMER, METK1, METK2, MetaCyc_G3IU_2910_MONOMER, MetaCyc_G3IU_2908_MONOMER, LMJF_36_3910, MetaCyc_G3IU_325_MONOMER, LMJF_25_1200, MetaCyc_G3IU_4618_MONOMER, MetaCyc_G3IU_79_MONOMER, LMJF_36_3590, MetaCyc_G3IU_360_MONOMER, SAT, MetaCyc_G3IU_1457_MONOMER, LMJF_24_0370, MST, MetaCyc_G3IU_958_MONOMER

Subsystem: Cysteine and methionine metabolism